Organism: Arabidopsis thaliana

Receptors in cell-cell communication lists:
1. AT2G27080: listed by PlantPhoneDB; from STRING
2. YLS9: listed by PlantPhoneDB; from STRING

Ligand: PHI-1